Organism: Strigamia maritima. Proteins placed by automatic annotation (unreviewed entries).

Other members. Genes: SMAR009707 (T1J7Q2)

Pathway: sulfate assimilation (sulfur metabolism) in Strigamia maritima.
